# Cell cycle organisation > DNA replication > initiation > GINS DNA replication fork maintenance complex > component SLD5

Organism: Citrus clementina
Source: MapMan bin assignment (PLAZA 5.0)

Genes assigned to this bin (1):
- LOC18031212 (DNA replication complex GINS protein SLD5)

Identifier: 13.2.2.5.4
Parent bin: Cell cycle organisation > DNA replication > initiation > GINS DNA replication fork maintenance complex
